Organism: Eragrostis curvula
Source: MapMan bin assignment (PLAZA 5.0)

Genes assigned to this bin (1):
- EJB05_36266

MapMan bin: Protein biosynthesis > ribosome biogenesis > rRNA biosynthesis > post-transcriptional rRNA modification > pseudouridylation > H/ACA small nucleolar ribonucleoprotein (snoRNP) rRNA pseudouridylation complex > non-core component Nhp2/Naf1
Identifier: 17.1.1.2.2.1.4
Parent bin: Protein biosynthesis > ribosome biogenesis > rRNA biosynthesis > post-transcriptional rRNA modification > pseudouridylation > H/ACA small nucleolar ribonucleoprotein (snoRNP) rRNA pseudouridylation complex
